A KEGG organism pathway
Organism: Fusarium falciforme (Eukaryotes > Fungi > Ascomycetes > Sordariomycetes)
Genes are placed on KEGG's reference pathway by orthology. The organism may not use every step.

Reactions:
* 2-Oxo-3-hydroxy-4-phosphobutanoate <=> O-Phospho-4-hydroxy-L-threonine. O-Phospho-4-hydroxy-L-threonine + 2-Oxoglutarate <=> 2-Oxo-3-hydroxy-4-phosphobutanoate + L-Glutamate (R05085, EC 2.6.1.52). Catalysed by phosphoserine aminotransferase: NCS54_01170800.
* Pyridoxine phosphate => Pyridoxal phosphate. Pyridoxine phosphate + Oxygen <=> Hydrogen peroxide + Pyridoxal phosphate (R00278, EC 1.4.3.5). Catalysed by pyridoxamine 5'-phosphate oxidase: NCS54_00281300, NCS54_01274500.
* D-Ribose 5-phosphate + D-Glyceraldehyde 3-phosphate + L-Glutamine => Pyridoxal phosphate. D-Ribose 5-phosphate + D-Glyceraldehyde 3-phosphate + L-Glutamine <=> Pyridoxal phosphate + L-Glutamate + 3 H2O + Orthophosphate (R10089, EC 4.3.3.6). Catalysed by pyridoxal 5'-phosphate synthase pdxS subunit: NCS54_00223800; pyridoxal 5'-phosphate synthase pdxT subunit: NCS54_00223900.
* O-Phospho-4-hydroxy-L-threonine => 4-Hydroxy-L-threonine. O-Phospho-4-hydroxy-L-threonine + H2O <=> 4-Hydroxy-L-threonine + Orthophosphate (R05086, EC 4.2.3.1). Catalysed by threonine synthase: NCS54_00217300.
* Pyridoxine <=> Pyridoxal. Pyridoxine + NADP+ <=> Pyridoxal + NADPH + H+ (R01708, EC 1.1.1.65). Catalysed by pyridoxine 4-dehydrogenase: NCS54_00108100, NCS54_00563000.
* Pyridoxal => Pyridoxal phosphate. ATP + Pyridoxal <=> ADP + Pyridoxal phosphate (R00174, EC 2.7.1.35). Catalysed by pyridoxine kinase: NCS54_00079700.
* Pyridoxine <=> Pyridoxal. Pyridoxine + Oxygen <=> Pyridoxal + Hydrogen peroxide (R01711, EC 1.4.3.5). Catalysed by pyridoxamine 5'-phosphate oxidase: NCS54_00281300, NCS54_01274500.
* Pyridoxine => Pyridoxine phosphate. ATP + Pyridoxine <=> ADP + Pyridoxine phosphate (R01909, EC 2.7.1.35). Catalysed by pyridoxine kinase: NCS54_00079700.
* Pyridoxamine phosphate => Pyridoxal phosphate. Pyridoxamine phosphate + H2O + Oxygen <=> Pyridoxal phosphate + Ammonia + Hydrogen peroxide (R00277, EC 1.4.3.5). Catalysed by pyridoxamine 5'-phosphate oxidase: NCS54_00281300, NCS54_01274500.
* Pyridoxamine <=> Pyridoxal. Pyridoxamine + H2O + Oxygen <=> Pyridoxal + Ammonia + Hydrogen peroxide (R01710, EC 1.4.3.5). Catalysed by pyridoxamine 5'-phosphate oxidase: NCS54_00281300, NCS54_01274500.
* Pyridoxamine => Pyridoxamine phosphate. ATP + Pyridoxamine <=> ADP + Pyridoxamine phosphate (R02493, EC 2.7.1.35). Catalysed by pyridoxine kinase: NCS54_00079700.

Name of this pathway: Vitamin B6 metabolism - Fusarium falciforme
KEGG pathway ffc00750
Class: Metabolism > Metabolism of cofactors and vitamins

Modules complete in this genome:
* Pyridoxal phosphate biosynthesis, R5P + glyceraldehyde-3P + glutamine => pyridoxal-P (M00916)
